Organism: Brevibacillus parabrevis. Proteins placed by automatic annotation (unreviewed entries).

Sub-pathway: glycine from L-serine
Step 1 of 1: glycine hydroxymethyltransferase (EC 2.1.2.1). Genes: glyA_2 (BPA01_08800, A0A4Y3P9X0), glyA_1 (BPA01_03280, A0A4Y3PHQ6)
  (6R)-5,10-methylene-5,6,7,8-tetrahydrofolate + glycine + H2O = (6S)-5,6,7,8-tetrahydrofolate + L-serine [RHEA:15481]

Pathway: glycine biosynthesis (amino-acid biosynthesis) in Brevibacillus parabrevis.
